Peptidyl-diphthamide biosynthesis in Kockovaella imperatae

Class: Protein modification. Proteins placed by automatic annotation (unreviewed entries).

Member: 2-(3-amino-3-carboxypropyl)histidine synthase (EC 2.5.1.108). Genes: BD324DRAFT_574406 (A0A1Y1UV83)
  L-histidyl-[translation elongation factor 2] + S-adenosyl-L-methionine = 2-[(3S)-amino-3-carboxypropyl]-L-histidyl-[translation elongation factor 2] + S-methyl-5'-thioadenosine + H(+) [RHEA:36783]
Member: diphthine methyl ester synthase (EC 2.1.1.314). Genes: BD324DRAFT_618273 (A0A1Y1UNG2)
  2-[(3S)-amino-3-carboxypropyl]-L-histidyl-[translation elongation factor 2] + 4 S-adenosyl-L-methionine = diphthine methyl ester-[translation elongation factor 2] + 4 S-adenosyl-L-homocysteine + 3 H(+) [RHEA:42652]
Member. Genes: BD324DRAFT_562783 (A0A1Y1UE29)
  [3Fe-4S](1+)-[protein] + Fe(2+)-[Dph3] = [3Fe-4S](0)-[protein] + Fe(3+)-[Dph3] [RHEA:71235]
  2 [3Fe-4S](0)-[protein] + 2 Fe(2+)-[Dph3] + NADH = 2 [4Fe-4S](1+)-[protein] + 2 [Dph3] + NAD(+) + H(+) [RHEA:71239]
Other members. Genes: BD324DRAFT_626281 (A0A1Y1UIY4)
